Organism: Populus trichocarpa
Source: PlantGSEA

Genes (2):
- Potri.T000800
- Potri.001G308300

Set: KEGG_MYRCENE/OCIMENE_SYNTHASE
myrcene/ocimene synthase
